Phosphonate and phosphinate metabolism - Rahnella sikkimica
KEGG pathway rox00440
Organism: Rahnella sikkimica (Prokaryotes > Bacteria > Enterobacteria > Rahnella)
The steps and any description are KEGG's general ones. This genome's genes are matched to them by orthology.
Class: Metabolism > Metabolism of other amino acids

Reactions:
Methylphosphonate => alpha-D-Ribose 1-methylphosphonate 5-triphosphate. ATP + Methylphosphonate <=> alpha-D-Ribose 1-methylphosphonate 5-triphosphate + Adenine (R10185, EC 2.7.8.37). Catalysed by alpha-D-ribose 1-methylphosphonate 5-triphosphate synthase subunit PhnL: BV494_14210; alpha-D-ribose 1-methylphosphonate 5-triphosphate synthase subunit PhnI: BV494_14195; alpha-D-ribose 1-methylphosphonate 5-triphosphate synthase subunit PhnH: BV494_14190; alpha-D-ribose 1-methylphosphonate 5-triphosphate synthase subunit PhnG: BV494_14185.
alpha-D-Ribose 1-methylphosphonate 5-triphosphate => alpha-D-Ribose 1-methylphosphonate 5-phosphate. alpha-D-Ribose 1-methylphosphonate 5-triphosphate + H2O <=> alpha-D-Ribose 1-methylphosphonate 5-phosphate + Diphosphate (R10186, EC 3.6.1.63). Catalysed by alpha-D-ribose 1-methylphosphonate 5-triphosphate diphosphatase: BV494_14215.
alpha-D-Ribose 1-methylphosphonate 5-phosphate => Methane + alpha-D-Ribose 1,2-cyclic phosphate 5-phosphate. alpha-D-Ribose 1-methylphosphonate 5-phosphate + S-Adenosyl-L-methionine + Reduced acceptor <=> alpha-D-Ribose 1,2-cyclic phosphate 5-phosphate + Methane + L-Methionine + 5'-Deoxyadenosine + Acceptor (R10204, EC 4.7.1.1). Catalysed by alpha-D-ribose 1-methylphosphonate 5-phosphate C-P lyase: BV494_14200.
